A KEGG organism pathway
Organism: Bradyrhizobium canariense (Prokaryotes > Bacteria > Alphaproteobacteria > Bradyrhizobium)
Projected from a reference pathway through KEGG orthologs, so not all of it need apply to this organism.

Reactions
- (5S,6S)-6-Amino-5-hydroxycyclohexa-1,3-diene-1-carboxylate <=> (1R,6S)-6-Amino-5-oxocyclohex-2-ene-1-carboxylate (R09707, EC 5.3.3.17). Catalysed by trans-2,3-dihydro-3-hydroxyanthranilate isomerase: BcanWSM471_25010.
- 5-Methylphenazine-1-carboxylate => Pyocyanine. 5-Methylphenazine-1-carboxylate + NADH + Oxygen <=> Pyocyanine + NAD+ + CO2 + H2O (R11346, EC 1.14.13.218). Catalysed by 5-methylphenazine-1-carboxylate 1-monooxygenase: BcanWSM471_11595, BcanWSM471_26895.
- Phenazine-1-carboxylate => 1-Hydroxyphenazine. Phenazine-1-carboxylate + NADH + Oxygen + H+ <=> 1-Hydroxyphenazine + NAD+ + CO2 + H2O (R11578, EC 1.14.13.218). Catalysed by 5-methylphenazine-1-carboxylate 1-monooxygenase: BcanWSM471_11595, BcanWSM471_26895.

This pathway is Phenazine biosynthesis - Bradyrhizobium canariense.
KEGG pathway bcan00405
Class: Metabolism > Biosynthesis of other secondary metabolites
